Path2Models BMID000000140497: Reactions with no subsystem (part 4 of 4)
Organism: Krokinobacter sp. (strain 4H-3-7-5)
635 reactions and 383 genes.

reaction | equation | compartment | EC | gene rule | PMID
MNXR61742_i | protein polypeptide chain <=> a peptide | intracellular | 3.4.11.15, 3.4.11.20, 3.4.11.21, 3.4.11.3, 3.4.11.6, 3.4.18.1, 3.4.21.-, 3.4.21.1, 3.4.21.10, 3.4.21.100, 3.4.21.102, 3.4.21.103, 3.4.21.106, 3.4.21.107, 3.4.21.108, 3.4.21.109, 3.4.21.112, 3.4.21.117, 3.4.21.118, 3.4.21.12, 3.4.21.19, 3.4.21.2, 3.4.21.20, 3.4.21.25, 3.4.21.26, 3.4.21.3, 3.4.21.34, 3.4.21.35, 3.4.21.36, 3.4.21.37, 3.4.21.39, 3.4.21.4, 3.4.21.48, 3.4.21.49, 3.4.21.50, 3.4.21.53, 3.4.21.57, 3.4.21.59, 3.4.21.61, 3.4.21.62, 3.4.21.63, 3.4.21.64, 3.4.21.65, 3.4.21.66, 3.4.21.67, 3.4.21.70, 3.4.21.71, 3.4.21.76, 3.4.21.78, 3.4.21.79, 3.4.21.80, 3.4.21.81, 3.4.21.82, 3.4.21.90, 3.4.21.91, 3.4.21.92, 3.4.21.93, 3.4.21.94, 3.4.21.96, 3.4.21.97, 3.4.21.99, 3.4.22.1, 3.4.22.10, 3.4.22.15, 3.4.22.16, 3.4.22.2, 3.4.22.25, 3.4.22.27, 3.4.22.3, 3.4.22.30, 3.4.22.31, 3.4.22.32, 3.4.22.33, 3.4.22.34, 3.4.22.35, 3.4.22.37, 3.4.22.38, 3.4.22.39, 3.4.22.41, 3.4.22.42, 3.4.22.43, 3.4.22.44, 3.4.22.46, 3.4.22.47, 3.4.22.48, 3.4.22.50, 3.4.22.51, 3.4.22.52, 3.4.22.6, 3.4.22.67, 3.4.22.7, 3.4.22.8, 3.4.23.1, 3.4.23.12, 3.4.23.16, 3.4.23.18, 3.4.23.19, 3.4.23.2, 3.4.23.20, 3.4.23.21, 3.4.23.22, 3.4.23.23, 3.4.23.24, 3.4.23.25, 3.4.23.26, 3.4.23.28, 3.4.23.29, 3.4.23.3, 3.4.23.30, 3.4.23.31, 3.4.23.32, 3.4.23.34, 3.4.23.40, 3.4.23.41, 3.4.23.42, 3.4.23.44, 3.4.23.47, 3.4.23.49, 3.4.23.5, 3.4.24.1, 3.4.24.11, 3.4.24.12, 3.4.24.15, 3.4.24.17, 3.4.24.18, 3.4.24.20, 3.4.24.21, 3.4.24.22, 3.4.24.23, 3.4.24.24, 3.4.24.25, 3.4.24.26, 3.4.24.27, 3.4.24.28, 3.4.24.29, 3.4.24.30, 3.4.24.31, 3.4.24.33, 3.4.24.34, 3.4.24.35, 3.4.24.36, 3.4.24.37, 3.4.24.38, 3.4.24.39, 3.4.24.40, 3.4.24.41, 3.4.24.42, 3.4.24.43, 3.4.24.44, 3.4.24.45, 3.4.24.46, 3.4.24.47, 3.4.24.48, 3.4.24.49, 3.4.24.50, 3.4.24.51, 3.4.24.52, 3.4.24.53, 3.4.24.54, 3.4.24.6, 3.4.24.60, 3.4.24.61, 3.4.24.62, 3.4.24.63, 3.4.24.65, 3.4.24.66, 3.4.24.67, 3.4.24.69, 3.4.24.72, 3.4.24.73, 3.4.24.74, 3.4.24.78, 3.4.24.81, 3.4.24.83, 3.4.24.85, 3.4.25.1, 5.3.4.1 | MetaCyc_GHAF_838_MONOMER or MetaCyc_GHAF_1371_MONOMER or MetaCyc_GHAF_1049_MONOMER or MetaCyc_GHAF_1335_MONOMER or MetaCyc_GHAF_271_MONOMER or MetaCyc_GHAF_185_MONOMER or MetaCyc_GHAF_613_MONOMER | -
MNXR61809_i | H2O + a O-sialoglycoprotein <=> a peptide | intracellular | 3.4.24.57 | MetaCyc_GHAF_2903_MONOMER | -
MNXR61756_i | H2O + oligopeptide <=> a peptide + dipeptide | intracellular | 3.4.14.2, 3.4.14.4, 3.4.15.1, 3.4.15.4, 3.4.15.5 | MetaCyc_GHAF_28_MONOMER | -
MNXR61746_i | H2O + tripeptide <=> an L-amino acid + dipeptide | intracellular | 3.4.11.4 | MetaCyc_GHAF_2922_MONOMER | -
MNXR61958_i | 5-L-glutamyl amino acid + a peptide <=> a (5-L-glutamyl)-L-peptide + an L-amino acid | intracellular | 2.3.2.2 | MetaCyc_GHAF_2872_MONOMER | -
MNXR36923_i | L-histidine zwitterion + an L-amino acid <=> a dipetide with histidine at the C terminal position + H2O | intracellular | 3.4.13.20 | MetaCyc_GHAF_971_MONOMER | -
MNXR61750_i | dipeptide <=> 2 an L-amino acid | intracellular | 3.4.13.19 | MetaCyc_GHAF_2721_MONOMER | -
MNXR14790_i: L-Ornithine:2-oxo-acid aminotransferase | L-ornithinium(1+) + a 2-oxocarboxylate <=> L-glutamic 5-semialdehyde zwitterion + an L-amino acid | intracellular | 2.6.1.13 | MetaCyc_GHAF_2161_MONOMER | -
MNXR61754_i | H2O + protein polypeptide chain <=> a peptide + dipeptide | intracellular | 3.4.14.11 | MetaCyc_GHAF_2749_MONOMER | -
MNXR61813_i | big endothelin <=> endothelin 1 + a peptide | intracellular | 3.4.24.71 | MetaCyc_GHAF_1303_MONOMER or MetaCyc_GHAF_2681_MONOMER | -
MNXR61786_i | H2O + a peptide with a leader sequence <=> a leader sequence + a peptide | intracellular | 3.4.21.89 | MetaCyc_GHAF_470_MONOMER | -
MNXR63926_i | thioredoxin + alkyl hydroperoxide <=> thioredoxin disulfide + H2O + a primary alcohol | intracellular | 1.11.1.15 | MetaCyc_GHAF_1291_MONOMER or MetaCyc_GHAF_1748_MONOMER | -
MNXR59196_i: Glycerophosphodiester glycerophosphohydrolase | H2O + glycerol 1-phosphodiester <=> H(+) + sn-glycerol 3-phosphate(2-) + a primary alcohol | intracellular | 3.1.4.46 | MetaCyc_GHAF_2190_MONOMER or MetaCyc_GHAF_2947_MONOMER | -
MNXR56440_i: phosphate-monoester phosphohydrolase | a primary alcohol + phosphate <=> phosphate monoester (0) + H2O | intracellular | 3.1.3.1, 3.1.3.2 | MetaCyc_GHAF_576_MONOMER or MetaCyc_GHAF_1830_MONOMER | -
MNXR61450_i | [protein]-disulfide + H2O + a primary alcohol <=> alkyl hydroperoxide + 2 peptidyl-cysteine | intracellular | 1.11.1.15 | MetaCyc_GHAF_1291_MONOMER or MetaCyc_GHAF_1748_MONOMER | -
MNXR63856_i | sn-glycerol 1-phosphate(2-) + a diacylglycerol prolipoprotein <=> a prolipoprotein + sn-glycerol 3-phosphate(2-) | intracellular | - | MetaCyc_GHAF_401_MONOMER | -
MNXR64198_i | thioredoxin <=> thioredoxin disulfide + 2 e(-) | intracellular | - | - | -
MNXR36856_i | ATP + DNA <=> ADP + a double stranded DNA with 5'-terminal phosphate + phosphate | intracellular | 3.1.21.3 | MetaCyc_GHAF_1733_MONOMER or MetaCyc_GHAF_2364_MONOMER | -
MNXR24306_i | a polycistronic tRNA precursor <=> a polycistronic tRNA precursor + a tRNA precursor with a 5' extension and a long 3' trailer | intracellular | 3.1.26.12 | MetaCyc_GHAF_2914_MONOMER | -
MNXR22800_i | 2 a biotinylated [BCCP monomer] <=> a biotinylated [BCCP dimer] | intracellular | - | - | -
MNXR55661_i: Itaconate:CoA ligase (GDP-forming) | H(+) + CoA + itaconate(2-) + GTP <=> itaconyl-CoA(5-) + GDP(2-) + phosphate | intracellular | 6.2.1.4 | MetaCyc_GHAF_2602_MONOMER | -
MNXR55552_i | H(+) + guanosine 3',5'-bis(diphosphate) + AMP <=> ATP + GDP(2-) | intracellular | 2.7.6.5 | MetaCyc_GHAF_152_MONOMER | -
MNXR63988_i | H2O + dGDP + an oxidized NrdH glutaredoxin-like protein <=> GDP(2-) + a reduced NrdH glutaredoxin-like protein | intracellular | 1.17.4.- | - | -
MNXR63987_i | H2O + dADP + an oxidized NrdH glutaredoxin-like protein <=> ADP + a reduced NrdH glutaredoxin-like protein | intracellular | 1.17.4.- | - | -
MNXR62119_i | CDP + an oxidized NrdH glutaredoxin-like protein <=> H2O + dCDP + a reduced NrdH glutaredoxin-like protein | intracellular | 1.17.4.- | - | -
MNXR63986_i | UDP + a reduced NrdH glutaredoxin-like protein <=> H2O + dUDP + an oxidized NrdH glutaredoxin-like protein | intracellular | 1.17.4.- | - | -
MNXR22237_i | H2O + an all-trans-retinyl ester <=> oleate + all-trans-retinol | intracellular | 3.1.1.1 | MetaCyc_GHAF_88_MONOMER or MetaCyc_GHAF_161_MONOMER or MetaCyc_GHAF_632_MONOMER or MetaCyc_GHAF_2734_MONOMER | -
MNXR22144_i | H2O + 1-palmitoyl-2-linoleoyl-phosphatidylcholine <=> H(+) + palmitate + 2-18:2(9Z,12Z)-lysophosphatidylcholine | intracellular | 3.1.1.32 | MetaCyc_GHAF_2679_MONOMER | -
MNXR30608_i: citrate hydroxymutase | isocitrate(3-) <=> citrate | intracellular | 4.2.1.3 | Krodi_2431 | -
MNXR6217_i: 3-isopropylmalate dehydratase | (2S)-2-isopropylmalate(2-) <=> (2R,3S)-3-isopropylmalate(2-) | intracellular | 4.2.1.33 | Krodi_2180 or Krodi_2179 or MetaCyc_GHAF_2226_MONOMER or MetaCyc_GHAF_2227_MONOMER | -
MNXR22956_i | a cis-2-enoyl-CoA + H2O <=> a (3R)-3-hydroxyacyl-CoA | intracellular | 4.2.1.17 | MetaCyc_GHAF_1052_MONOMER or MetaCyc_GHAF_1636_MONOMER | -
MNXR22911_i | H2O + a trans-2-enoyl-CoA <=> a (3R)-3-hydroxyacyl-CoA | intracellular | 4.2.1.119 | MetaCyc_GHAF_1052_MONOMER or MetaCyc_GHAF_1636_MONOMER | -
MNXR63871_i | ADP + single-stranded DNA + phosphate <=> a supercoiled duplex DNA + ATP | intracellular | - | MetaCyc_GHAF_89_MONOMER or MetaCyc_GHAF_920_MONOMER or MetaCyc_GHAF_1124_MONOMER or MetaCyc_GHAF_1829_MONOMER or MetaCyc_GHAF_2377_MONOMER or MetaCyc_GHAF_2956_MONOMER | -
MNXR24544_i | a (R)-3-hydroxylignoceroyl-[acp] <=> a trans-tetracos-2-enoyl-[acp] + H2O | intracellular | 2.3.1.- | - | -
MNXR62029_i | H2O + methylacrylyl-CoA <=> 3-hydroxy-2-methylpropanoyl-CoA(4-) | intracellular | 4.2.1.17 | MetaCyc_GHAF_1052_MONOMER or MetaCyc_GHAF_1636_MONOMER | -
MNXR24494_i | a (R)-3-hydroxyarachidoyl-[acp] <=> a trans-eicos-2-enoyl-[acp] + H2O | intracellular | 2.3.1.- | - | -
MNXR19579_i | H(+) + a protein N-phospho-L-histidine + ADP <=> ATP + a [protein]-L-histidine | intracellular | 2.7.13.3 | MetaCyc_GHAF_327_MONOMER or MetaCyc_GHAF_657_MONOMER or MetaCyc_GHAF_915_MONOMER or MetaCyc_GHAF_924_MONOMER or MetaCyc_GHAF_980_MONOMER or MetaCyc_GHAF_1074_MONOMER or MetaCyc_GHAF_1804_MONOMER or MetaCyc_GHAF_2430_MONOMER or MetaCyc_GHAF_2928_MONOMER | -
MNXR61672_i | starch + H2O <=> glucose + beta-maltose | intracellular | 3.2.1.1 | MetaCyc_GHAF_1467_MONOMER or MetaCyc_GHAF_2181_MONOMER or MetaCyc_GHAF_2918_MONOMER | -
MNXR62565_i | starch + H2O <=> D-glucopyranose + linear maltodextrin + beta-maltose | intracellular | 3.2.1.- | MetaCyc_GHAF_1467_MONOMER or MetaCyc_GHAF_2181_MONOMER or MetaCyc_GHAF_2918_MONOMER | -
MNXR61690_i | alpha,alpha-trehalose + linear maltodextrin <=> a maltooligosyl-trehalose | intracellular | 3.2.1.141 | MetaCyc_GHAF_1467_MONOMER or MetaCyc_GHAF_2181_MONOMER or MetaCyc_GHAF_2918_MONOMER | -
MNXR61837_i | linear maltodextrin <=> a maltooligosyl-trehalose | intracellular | 5.4.99.15 | - | -
MNXR63227_i | H2O + glycogen <=> linear maltodextrin | intracellular | 3.2.1.68 | - | -
MNXR39720_i | H2O + alpha-maltotriose <=> beta-maltose + alpha-D-glucose | intracellular | 3.2.1.20 | MetaCyc_GHAF_281_MONOMER | -
MNXR39730_i | beta-D-glucose + alpha-maltotetraose <=> alpha-maltotriose + beta-maltose | intracellular | 2.4.1.25 | - | -
MNXR39737_i | alpha-maltotriose + alpha-D-glucose 1-phosphate(2-) <=> alpha-maltotetraose + phosphate | intracellular | 2.4.1.1 | - | -
MNXR63884_i | H2O + limit dextrin <=> alpha-maltotetraose + a debranched limit dextrin | intracellular | 3.2.1.33 | - | -
MNXR61734_i | H2O + alpha-D-glucose <=> alpha-maltohexaose + alpha-D-glucose | intracellular | 3.2.1.1, 3.2.1.98 | MetaCyc_GHAF_1467_MONOMER or MetaCyc_GHAF_2181_MONOMER or MetaCyc_GHAF_2918_MONOMER | -
MNXR61869_i | H2O + alpha-D-glucose <=> alpha-maltopentaose + alpha-D-glucose | intracellular | 3.2.1.1 | MetaCyc_GHAF_1467_MONOMER or MetaCyc_GHAF_2181_MONOMER or MetaCyc_GHAF_2918_MONOMER | -
MNXR62020_i | H2O + alpha-D-glucose <=> alpha-D-glucose + alpha-D-glucose | intracellular | 3.2.1.20 | MetaCyc_GHAF_281_MONOMER | -
MNXR14493_i | H2O + alpha-maltose <=> 2 alpha-D-glucose | intracellular | 3.2.1.107, 3.2.1.20, 3.2.1.22, 3.2.1.48, 3.2.1.84 | MetaCyc_GHAF_281_MONOMER | -
MNXR14470_i | H2O + nigerose <=> 2 alpha-D-glucose | intracellular | 3.2.1.-, 3.2.1.20, 3.2.1.3 | MetaCyc_GHAF_61_MONOMER or MetaCyc_GHAF_251_MONOMER or MetaCyc_GHAF_796_MONOMER or MetaCyc_GHAF_1457_MONOMER or MetaCyc_GHAF_2442_MONOMER | -
MNXR61972_i | ADP + alpha-D-glucose <=> ADP-D-glucose + alpha-D-glucose | intracellular | 2.4.1.21 | MetaCyc_GHAF_285_MONOMER or MetaCyc_GHAF_944_MONOMER | -
MNXR13851_i | beta-D-glucose + alpha-D-glucose <=> alpha,alpha-trehalose + H2O | intracellular | 3.2.1.28 | MetaCyc_GHAF_1591_MONOMER | -
MNXR33042_i: D-Glucose-1-phosphate phosphohydrolase | H2O + alpha-D-glucose 1-phosphate(2-) <=> D-glucopyranose + phosphate | intracellular | 3.1.3.10 | - | -
MNXR22480_i | H2O + a long-linear glucan <=> a short glucan | intracellular | 3.2.1.1 | MetaCyc_GHAF_1467_MONOMER or MetaCyc_GHAF_2181_MONOMER or MetaCyc_GHAF_2918_MONOMER | -
MNXR19655_i | DNA combined with exogenous DNA to form a recombinational junction <=> resolution of recombinational junction formation of two intact strands | intracellular | 3.1.22.4 | MetaCyc_GHAF_244_MONOMER or MetaCyc_GHAF_1431_MONOMER | -
MNXR6175_i | H2O + uridine <=> uracil + aldehydo-D-ribose | intracellular | 3.2.2.3 | - | -
MNXR22786_i | H(+) + ribose-1-arsenate + dihydrolipoate <=> lipoate + aldehydo-D-ribose + arsenite(1-) | intracellular | - | MetaCyc_GHAF_2510_MONOMER | -
MNXR5507_i | H2O + cytidine <=> aldehydo-D-ribose + cytosine | intracellular | 3.2.2.- | - | -
MNXR24255_i | beta-D-ribose <=> aldehydo-D-ribose | intracellular | - | - | -
MNXR20082_i | H2O + adenosine <=> adenine + aldehydo-D-ribose | intracellular | 3.2.2.7 | - | -
MNXR24028_i | H2O + arsenite(1-) + an oxidized glutaredoxin <=> a reduced glutaredoxin + arsenate(2-) | intracellular | 1.20.4.1 | MetaCyc_GHAF_2510_MONOMER | -
MNXR24137_i | uracil + an AP(apurinic or apyrimidinic) site created by glycosylic bond cleavage <=> a DNA with uracil | intracellular | 3.2.2.27 | MetaCyc_GHAF_2559_MONOMER or MetaCyc_GHAF_2560_MONOMER | -
MNXR22478_i | starch + H2O <=> a large-branched glucan | intracellular | 3.2.1.1 | MetaCyc_GHAF_1467_MONOMER or MetaCyc_GHAF_2181_MONOMER or MetaCyc_GHAF_2918_MONOMER | -
MNXR62102_i | ATP + cob(I)yrinate a,c-diamide <=> adenosylcob(III)yrinate a,c-diamide + triphosphate(4-) | intracellular | 2.5.1.17 | MetaCyc_GHAF_2074_MONOMER | -
MNXR20571_i | an N-acyl-D-mannosamine <=> an N-acyl-D-glucosamine | intracellular | 5.1.3.8 | MetaCyc_GHAF_1624_MONOMER | -
MNXR300_i: D-arabinose-5-phosphate aldose-ketose-isomerase | D-arabinose 5-phosphate <=> D-ribulose 5-phosphate(2-) | intracellular | 5.3.1.13 | MetaCyc_GHAF_389_MONOMER | -
MNXR62139_i | H2O + N-butyryl-L-homoserine lactone <=> H(+) + N-(butyryl)-L-homoserine | intracellular | 3.1.1.81 | MetaCyc_GHAF_1516_MONOMER | -
MNXR12096_i | H2O + AAI <=> H(+) + N-(3-oxooctanoyl)-L-homoserine | intracellular | 3.1.1.81 | MetaCyc_GHAF_1516_MONOMER | -
MNXR63326_i | H2O + 1D-myo-inositol (2) monophosphate <=> myo-inositol + phosphate | intracellular | - | - | -
MNXR62244_i | myo-inositol + phosphate <=> 1D-myo-inositol (5)-monophosphate + H2O | intracellular | 3.1.3.25 | MetaCyc_GHAF_984_MONOMER | -
MNXR58022_i | H2O + 1D-myo-inositol 6-phosphate(2-) <=> myo-inositol + phosphate | intracellular | 3.1.3.25 | MetaCyc_GHAF_984_MONOMER | -
MNXR37344_i | H2O + myo-inositol monophosphate <=> myo-inositol + phosphate | intracellular | 3.1.3.25 | MetaCyc_GHAF_984_MONOMER | -
MNXR58744_i | H2O + N-(3-oxohexanoyl)homoserine lactone <=> H(+) + N-(3-oxohexanoyl)-L-homoserine | intracellular | 3.1.1.81 | MetaCyc_GHAF_1516_MONOMER | -
MNXR20815_i | H2O + HAI-1 <=> H(+) + N-(3-hydroxybutanoyl)-L-homoserine | intracellular | 3.1.1.81 | MetaCyc_GHAF_1516_MONOMER | -
MNXR61833_i | alginate <=> oligosaccharides with 4-deoxy-α-L-erythro-hex-4-enopyranuronosyl end | intracellular | 4.2.2.3 | MetaCyc_GHAF_313_MONOMER or MetaCyc_GHAF_320_MONOMER | -
MNXR19630_i | H2O + an acyl-homoserine lactone <=> an acyl-L-homoserine | intracellular | 3.1.1.81 | MetaCyc_GHAF_1516_MONOMER | -
MNXR62753_i | alginate <=> an oligosaccharides with 4-deoxy-α-D-gluc-4-enuronosyl end | intracellular | 4.2.2.3 | MetaCyc_GHAF_313_MONOMER or MetaCyc_GHAF_320_MONOMER | -
MNXR62754_i | 4-deoxy-β-L-threo-hex-4-enopyranuronose <=> an oligosaccharides with 4-deoxy-α-D-gluc-4-enuronosyl end | intracellular | - | - | -
MNXR12158_i | H2O + VAI-2 <=> H(+) + N-(octanoyl)-L-homoserine | intracellular | 3.1.1.81 | MetaCyc_GHAF_1516_MONOMER | -
MNXR12095_i | H2O + N-(3-oxododecanoyl)homoserine lactone <=> H(+) + N-(3-oxododecanoyl)-L-homoserine | intracellular | 3.1.1.81 | MetaCyc_GHAF_1516_MONOMER | -
MNXR59540_i: L-Leucyl-tRNA:protein leucyltransferase | Leu-tRNA(Leu) + protein polypeptide chain <=> L-leucyl-protein + polynucleotide | intracellular | 2.3.2.6 | MetaCyc_GHAF_1037_MONOMER or MetaCyc_GHAF_1283_MONOMER | -
MNXR61873_i | H2O + N-substituted aminoacyl-tRNA <=> an N-substituted amino acid + polynucleotide | intracellular | 3.1.1.29 | MetaCyc_GHAF_1010_MONOMER | -
MNXR61668_i | H2O + polynucleotide <=> a 5'-phosphooligonucleotide + a 5'-phosphomononucleotide | intracellular | 3.1.30.1, 3.1.30.2 | MetaCyc_GHAF_2316_MONOMER | -
MNXR61645_i | double-stranded DNA <=> a 5' phosphodinucleotide + a 5'-phosphooligonucleotide | intracellular | 3.1.21.1 | MetaCyc_GHAF_611_MONOMER | -
MNXR24216_i | 3-methyladenine + a DNA containing a purinic site <=> a DNA with alkylated adenine + H2O | intracellular | 3.2.2.20 | MetaCyc_GHAF_1282_MONOMER | -
MNXR48354_i | a tRNA pseudouridine38-40 <=> a tRNA uridine38-40 | intracellular | 5.4.99.12 | MetaCyc_GHAF_1279_MONOMER or MetaCyc_GHAF_1998_MONOMER or MetaCyc_GHAF_172_MONOMER | -
MNXR49336_i | peptidylproline (ω = 180) <=> peptidylproline (ω = 0) | intracellular | 5.2.1.8 | MetaCyc_GHAF_624_MONOMER or MetaCyc_GHAF_2140_MONOMER or MetaCyc_GHAF_2328_MONOMER or MetaCyc_GHAF_2477_MONOMER or MetaCyc_GHAF_2479_MONOMER or MetaCyc_GHAF_2699_MONOMER or MetaCyc_GHAF_170_MONOMER | -
MNXR9565_i | H(+) + H2O + guanidine + (S)-1-pyrroline-5-carboxylate <=> H(+) + N(omega)-hydroxyarginine | intracellular | 1.14.11.34 | - | -
MNXR62348_i | a peptidoglycan dimer (meso-diaminopimelate containing) + 2 H2O <=> a peptidoglycan with D,D cross-links (meso-diaminopimelate containing) + 2 D-alanine zwitterion + Undecaprenyl diphosphate | intracellular | 3.4.16.4 | MetaCyc_GHAF_1916_MONOMER | -
MNXR21182_i | 4 H2O + 2 a peptidoglycan dimer (mycobacteria) <=> H(+) + a peptidoglycan with D,D cross-links (mycobacteria) + 4 D-alanine zwitterion + ω, mono-trans,octa-cis-decaprenyl diphosphate | intracellular | - | MetaCyc_GHAF_1083_MONOMER | -
MNXR21372_i | H(+) + ω, mono-trans,octa-cis-decaprenyl diphosphate + a peptidoglycan dimer (mycobacteria) <=> 2 N-acetylglucosamine--N-acetylmuramyl-(pentapeptide) pyrophosphoryl-decaprenol | intracellular | 2.4.1.- | MetaCyc_GHAF_1083_MONOMER | -
MNXR62270_i | H(+) + N-acetylglucosamine--N-acetylmuramyl-(pentapeptide) pyrophosphoryl-decaprenol + UDP <=> N-acetylmuramoyl-pentapeptide-diphospho-decaprenol + UDP-N-acetyl-alpha-D-glucosamine(2-) | intracellular | 2.4.1.227 | MetaCyc_GHAF_1921_MONOMER | -
MNXR62269_i | UDP-N-acetylmuramoyl-L-alanyl-D-glutamyl-6-carboxy-L-lysyl-D-alanyl-D-alanine + trans,octacis-decaprenyl phosphate <=> N-acetylmuramoyl-pentapeptide-diphospho-decaprenol + UMP(2-) | intracellular | 2.7.8.- | MetaCyc_GHAF_1918_MONOMER | -
MNXR61617_i | UMP(2-) + α-D-galactosyl-diphosphoundecaprenol <=> ditrans,octacis-undecaprenyl phosphate + UDP-alpha-D-galactose | intracellular | 2.7.8.6 | MetaCyc_GHAF_1215_MONOMER or MetaCyc_GHAF_2815_MONOMER | -
MNXR37391_i | ditrans,octacis-undecaprenyl phosphate + UDP-N-acetylmuramoyl-L-alanyl-γ-D-glutamyl-L-lysyl-D-alanine <=> N-acetylmuramoyl-L-alanyl-γ-D-glutamyl-L-lysyl- D-alanyl-diphosphoundecaprenol + UMP(2-) | intracellular | 2.7.8.13 | MetaCyc_GHAF_1918_MONOMER | -
MNXR36198_i | UDP-N-acetylmuramoyl-L-alanyl-gamma-D-glutamyl-L-lysyl-D-alanyl-D-alanine(3-) + ditrans,octacis-undecaprenyl phosphate <=> undecaprenyldiphosphonato-N-acetylmuramoyl-L-alanyl-D-gamma-glutamyl-L-lysyl-D-alanyl-D-alanine + UMP(2-) | intracellular | 2.7.8.13 | MetaCyc_GHAF_1918_MONOMER | -
MNXR62417_i | UDP + N-acetyl-α-D-glucosaminide- <=> UDP-N-acetyl-alpha-D-glucosamine(2-) + β-D-glucuronosyl- | intracellular | 2.4.1.212 | MetaCyc_GHAF_334_MONOMER | -
MNXR61556_i | UDP + β-D-glucuronosyl- <=> UDP-alpha-D-glucuronate(3-) + N-acetyl-α-D-glucosaminide- | intracellular | 2.4.1.212 | MetaCyc_GHAF_334_MONOMER | -
MNXR21181_i | 4 H2O + 2 a peptidoglycan dimer (mycobacteria) <=> H(+) + a peptidoglycan with L,D cross-links (mycobacteria) + 4 D-alanine zwitterion + ω, mono-trans,octa-cis-decaprenyl diphosphate | intracellular | - | - | -
MNXR62347_i | H(+) + a peptidoglycan dimer (S. aureus) + Undecaprenyl diphosphate <=> 2 undecaprenyldiphospho-N-acetyl-(N-acetylglucosaminyl)muramoyl-L-alanyl-D-isoglutaminyl-(glycyl)5-L-lysyl-D-alanyl-D-alanine | intracellular | 2.4.1.129 | MetaCyc_GHAF_1083_MONOMER or MetaCyc_GHAF_1436_MONOMER or MetaCyc_GHAF_1678_MONOMER or MetaCyc_GHAF_1916_MONOMER | -
MNXR62357_i | H(+) + a peptidoglycan dimer (E. faeciums) + Undecaprenyl diphosphate <=> 2 N-acetylmuramoyl-L-alanyl-D-isoglutaminyl-N-(β-D-asparaginyl)-L-lysyl-D-alanyl-D-alanine-diphosphoundecaprenyl-N-acetylglucosamine | intracellular | 2.4.1.129 | MetaCyc_GHAF_1083_MONOMER or MetaCyc_GHAF_1436_MONOMER or MetaCyc_GHAF_1678_MONOMER or MetaCyc_GHAF_1916_MONOMER | -
MNXR61525_i | undecaprenyldiphosphonato-N-acetyl-(N-acetylglucosaminyl)muramoyl-L-alanyl-gamma-D-glutamyl-L-lysyl-D-alanyl-D-alanine + peptidoglycan <=> peptidoglycan + Undecaprenyl diphosphate | intracellular | 2.4.1.129 | MetaCyc_GHAF_1083_MONOMER or MetaCyc_GHAF_1436_MONOMER or MetaCyc_GHAF_1678_MONOMER or MetaCyc_GHAF_1916_MONOMER | -
MNXR63920_i | H(+) + a peptidoglycan dimer (meso-diaminopimelate containing) + Undecaprenyl diphosphate <=> 2 N-acetylmuramoyl-L-alanyl-D-glutamyl-meso-2,6-diaminopimelyl-D-alanyl-D-alanine-diphosphoundecaprenyl-N-acetylglucosamine | intracellular | 2.4.1.129 | MetaCyc_GHAF_1083_MONOMER or MetaCyc_GHAF_1436_MONOMER or MetaCyc_GHAF_1678_MONOMER or MetaCyc_GHAF_1916_MONOMER | -
MNXR62355_i | H(+) + a peptidoglycan dimer (tetrapeptide) + Undecaprenyl diphosphate <=> 2 N-acetylmuramoyl-L-alanyl-D-isoglutaminyl-N-(β-D-asparaginyl)-L-lysyl-D-alanine-diphosphoundecaprenyl-N-acetylglucosamine | intracellular | 2.4.1.129 | MetaCyc_GHAF_1083_MONOMER or MetaCyc_GHAF_1436_MONOMER or MetaCyc_GHAF_1678_MONOMER or MetaCyc_GHAF_1916_MONOMER | -
MNXR24324_i | AMP + RNase II substrate with no poly-A tail <=> RNase II poly-A substrate mRNA | intracellular | 3.1.13.1 | MetaCyc_GHAF_2914_MONOMER or MetaCyc_GHAF_1175_MONOMER | -
MNXR63890_i | N-acetyl-beta-D-glucosamine + 1,6-anhydro-N-acetyl-beta-muramate <=> N-acetyl-β-D-glucosamine(anhydrous)-N-acetylmuramate + H2O | intracellular | 3.2.1.52 | MetaCyc_GHAF_55_MONOMER or MetaCyc_GHAF_71_MONOMER | -
MNXR62226_i | glycolaldehyde + 2-amino-6-(hydroxymethyl)-7,8-dihydropteridin-4-ol <=> 7,8-dihydromonapterin | intracellular | 4.1.2.25 | MetaCyc_GHAF_1180_MONOMER | -
MNXR62415_i | H2O + an N-acetyl-D-galactosalaminyl-[glycoprotein] <=> Polysaccharide + N-acetyl-beta-D-galactosamine | intracellular | 3.2.1.52 | MetaCyc_GHAF_55_MONOMER or MetaCyc_GHAF_71_MONOMER | -
MNXR62645_i | H2O + beta-D-GlcpNAc-(1->4)-beta-D-GlcpNAc-(1->4)-beta-D-GlcpNAc <=> N-acetyl-D-glucosamine + N,N'-diacetylchitobiose | intracellular | 3.2.1.52 | MetaCyc_GHAF_55_MONOMER or MetaCyc_GHAF_71_MONOMER | -
MNXR49662_i | cellodextrin <=> cellulose + H2O | intracellular | 3.2.1.4 | MetaCyc_GHAF_61_MONOMER or MetaCyc_GHAF_251_MONOMER or MetaCyc_GHAF_796_MONOMER or MetaCyc_GHAF_1457_MONOMER or MetaCyc_GHAF_2442_MONOMER | -
MNXR2316_i | (6R)-5,10-methenyltetrahydrofolate + ADP + phosphate <=> (6S)-5-formyltetrahydrofolate(2-) + ATP | intracellular | 6.3.3.2 | MetaCyc_GHAF_1106_MONOMER | -
MNXR965_i: Adenosine 3',5'-bisphosphate 3'-phosphohydrolase | H2O + adenosine 3',5'-bisphosphate <=> AMP + phosphate | intracellular | 3.1.3.7 | MetaCyc_GHAF_2838_MONOMER | -
MNXR20666_i | H2O + a protein-L-tyrosine phosphate <=> a [protein]-L-tyrosine + phosphate | intracellular | 3.1.3.48 | MetaCyc_GHAF_8_MONOMER or MetaCyc_GHAF_534_MONOMER or MetaCyc_GHAF_2808_MONOMER | -
MNXR19561_i | H(+) + ADP + a protein-L-tyrosine phosphate <=> ATP + a [protein]-L-tyrosine | intracellular | 2.7.10.1, 2.7.10.2 | MetaCyc_GHAF_2080_MONOMER or MetaCyc_GHAF_2809_MONOMER | -
MNXR61477_i | H2O + an (S)-2-haloacid <=> (R)-2-hydroxyacid + halide | intracellular | 3.8.1.10, 3.8.1.2 | MetaCyc_GHAF_1045_MONOMER | -
MNXR62606_i | H2O + Asn-tRNA(Asn) <=> 2 H(+) + L-asparagine zwitterion + tRNA(Asn) | intracellular | 3.1.1.29 | MetaCyc_GHAF_1010_MONOMER | -
MNXR19964_i | N(6)-acetyl-L-lysine zwitterion + a deacetylated histone <=> an acetylated histone | intracellular | 3.5.1.98 | MetaCyc_GHAF_1022_MONOMER | -
MNXR61838_i | ATP + double-stranded DNA <=> a negatively supercoiled DNA + ADP + phosphate | intracellular | 5.99.1.3 | MetaCyc_GHAF_1958_MONOMER or MetaCyc_GHAF_2582_MONOMER or MetaCyc_GHAF_2796_MONOMER | -
MNXR20040_i | a negatively supercoiled DNA <=> a relaxed DNA | intracellular | 5.99.1.2 | MetaCyc_GHAF_3006_MONOMER or MetaCyc_GHAF_354_MONOMER or MetaCyc_GHAF_1708_MONOMER | -
MNXR22021_i | H2O + salicyl-6-hydroxy-2-cyclohexene-on-oyl <=> H(+) + salicyl alcohol + 6-hydroxy-2-cyclohexen-one-carboxylate | intracellular | 3.1.1.1 | MetaCyc_GHAF_88_MONOMER or MetaCyc_GHAF_161_MONOMER or MetaCyc_GHAF_632_MONOMER or MetaCyc_GHAF_2734_MONOMER | -
MNXR22022_i | H2O + benzyl-6-hydroxy-2-cyclohexene-on-oyl <=> H(+) + benzyl alcohol + 6-hydroxy-2-cyclohexen-one-carboxylate | intracellular | 3.1.1.1 | MetaCyc_GHAF_88_MONOMER or MetaCyc_GHAF_161_MONOMER or MetaCyc_GHAF_632_MONOMER or MetaCyc_GHAF_2734_MONOMER | -
MNXR20028_i | a 3'-terminal unsaturated sugar + a 5'-phosphopolynucleotide <=> a DNA containing abasic site | intracellular | 4.2.99.18 | MetaCyc_GHAF_2740_MONOMER | -
MNXR24138_i | a DNA containing a apyrimidinic site <=> a damaged DNA pyrimidine | intracellular | 4.2.99.18 | MetaCyc_GHAF_2740_MONOMER | -
MNXR37313_i | beta-D-glucose 1-phosphate(2-) <=> alpha-D-glucose 1-phosphate(2-) | intracellular | - | - | -
MNXR61973_i | limit dextrin + alpha-D-glucose 1-phosphate(2-) <=> glycogen + phosphate | intracellular | 2.4.1.1 | - | -
MNXR20373_i | H(+) + alpha-D-galactose 1-phosphate(2-) + ADP <=> ATP + alpha-D-galactose | intracellular | 2.7.1.6 | - | -
MNXR8754_i | beta-D-galactose <=> alpha-D-galactose | intracellular | 5.1.3.3, 5.1.3.- | MetaCyc_GHAF_2027_MONOMER or MetaCyc_GHAF_635_MONOMER | -
MNXR36219_i | 2'-deoxynucleoside 5'-phosphate (0) + ADP <=> ATP + deoxyribonucleoside | intracellular | 2.7.1.145 | MetaCyc_GHAF_777_MONOMER | -
MNXR62026_i | (6S)-5,6,7,8-tetrahydrofolate + N-formylmethionyl-tRNA(fMet) <=> 10-formyltetrahydrofolate(2-) + L-methionyl-tRNA(fMet) | intracellular | 2.1.2.9 | MetaCyc_GHAF_2184_MONOMER | -
MNXR62032_i | (S)-methylmalonyl-CoA <=> (R)-methylmalonyl-CoA | intracellular | 5.1.99.1 | MetaCyc_GHAF_681_MONOMER | -
MNXR56106_i | H(+) + picolinate + H2O <=> 2-aminomuconic 6-semialdehyde | intracellular | - | - | -
MNXR63002_i | 2-Hydroxy-2,4-pentadienoate <=> (3Z)-2-oxopent-3-enoate | intracellular | - | - | -
MNXR20037_i | a cis-Δ3-decenoyl-[acp] <=> a trans-Δ2-decenoyl-[acp] | intracellular | 5.3.3.14 | - | -
MNXR62706_i | 5-dehydro-4-deoxy-D-glucuronate <=> 4-deoxy-β-L-threo-hex-4-enopyranuronose | intracellular | - | - | -
MNXR20822_i | a (R)-3-hydroxycerotoyl-[acp] <=> a trans-hexacos-2-enoyl-[acp] + H2O | intracellular | 2.3.1.- | - | -
MNXR63330_i | H(+) + UDP + beta-L-arabinose 1-phosphate(2-) <=> UDP-L-arabinose(2-) + phosphate | intracellular | 2.7.7.37 | MetaCyc_GHAF_447_MONOMER | -
MNXR57105_i | H(+) + alpha-D-hexose 1-phosphate(2-) + ribonucleoside diphosphate <=> a nucleotide diphosphate-aldose + phosphate | intracellular | 2.7.7.37 | MetaCyc_GHAF_447_MONOMER | -
MNXR63873_i | single-stranded DNA <=> a short RNA Segment | intracellular | 2.7.7.- | MetaCyc_GHAF_1132_MONOMER or MetaCyc_GHAF_1905_MONOMER | -
MNXR22310_i | cholest-4-en-3-one <=> cholest-5-en-3-one | intracellular | 5.3.3.1 | - | -
MNXR22368_i | 3-oxo-24-ethyl-cholest-5-ene <=> 3-oxo-24-ethyl-cholest-4-ene | intracellular | 5.3.3.1 | - | -
MNXR63918_i | H2O + 3-trans,5-cis-tetradecadienoyl-CoA <=> H(+) + CoA + 3-trans,5-cis-tetradecadienoate | intracellular | 3.1.2.- | - | -
MNXR63919_i | 3-trans,5-cis-tetradecadienoyl-CoA <=> 2-trans,5-cis-tetradecadienoyl-CoA | intracellular | - | - | -
MNXR24269_i | H2O + 2-trans,5-cis-tetradecadienoyl-CoA <=> 3-hydroxy-5-cis-tetradecenoyl-CoA | intracellular | - | MetaCyc_GHAF_1052_MONOMER or MetaCyc_GHAF_1636_MONOMER | -
MNXR61929_i | cyclobutadipyrimidine <=> DNA-Adjacent-Pyrimidines | intracellular | 4.1.99.3 | MetaCyc_GHAF_3036_MONOMER | -
MNXR20312_i | a protein with oxidized disulfide bonds <=> a protein with reduced sulfide groups | intracellular | - | MetaCyc_GHAF_1648_MONOMER | -
MNXR37040_i: beta-Lactamhydrolase | beta-lactam + H2O <=> a substituted β-amino acid | intracellular | 3.5.2.6 | MetaCyc_GHAF_1076_MONOMER or MetaCyc_GHAF_3023_MONOMER | -
MNXR61732_i | H2O + a glycopeptide-D-mannosyl-N4-(N-acetyl-D-glucosaminyl)2-asparagine <=> a glycopeptide-D-mannosyl-N4-N-acetyl-D-glucosamine + N-acetyl-D-glucosamine-asparagine | intracellular | 3.2.1.96 | MetaCyc_GHAF_1641_MONOMER | -
BIOMASS_REACTION | glycine + L-tyrosine zwitterion + L-aspartate(1-) + L-lysinium(1+) + L-threonine zwitterion + L-isoleucine zwitterion + L-leucine zwitterion + L-valine zwitterion + L-argininium(1+) + L-asparagine zwitterion + glutamate(1-) + L-glutamine zwitterion + L-proline + L-histidine zwitterion + L-alanine zwitterion + L-serine + L-cysteine zwitterion + L-methionine zwitterion + L-phenylalanine + L-tryptophan zwitterion + AMP + GMP(3-) + CMP + UMP(2-) + dAMP + dGMP(2-) + dCMP(2-) + dTMP + glycogen + ATP => ADP + phosphate + biomass | biomass | - | - | -
MNXR20651_i | ATP + long chain polyphosphate <=> long chain polyphosphate + ADP | intracellular | 2.7.4.1 | MetaCyc_GHAF_2561_MONOMER or MetaCyc_GHAF_2910_MONOMER | -